chromosome 22q11.2 deletion syndrome, distal
Mus musculus, Rat Genome Database disease ontology annotations

A chromosomal deletion syndrome that has material basis in deletion of the chromosome 22q11.2 region, distinct from DiGeorge syndrome and velocardiofacial syndrome.

Identifier: DOID:0060413
Synonyms: DiGeorge syndrome and Velocardiofacial syndrome; distal 22q11.2 microdeletion syndrome
Parent terms: is a 22q11 Deletion Syndrome
Evidence codes: ISO sequence orthology

Genes annotated directly (1):
- Abca3 (ATP-binding cassette, sub-family A member 3): ISO from ClinVar PMID:28492532
